# Coenzyme metabolism > FMN/FAD biosynthesis > ribitol kinase

Organism: Digitaria exilis
Source: MapMan bin assignment (PLAZA 5.0)

Genes assigned to this bin (2):
- Dexi1A01G0006280
- DexiUA01G0002660

Identifier: 7.10.1
Parent bin: Coenzyme metabolism > FMN/FAD biosynthesis
